Transcription factor p65 (NF-kappaB transcription factor p65 subunit, RELA, UniProt A1XG22)

Organism: Bos taurus

Reactions it takes part in:
RELA,NFKB1 Complex => Nuclear factor NF-kappa-B p105 subunit + Transcription factor p65

Regulation:
Transcription factor p65 activates (+) CAMK,TNF, TNFAIP3, IL1A Complex
Transcription factor p65 activates (+) NF-kappa-B inhibitor alpha